Pathway: Biotin metabolism - Desulfitobacterium dichloroeliminans
KEGG pathway ddl00780
Organism: Desulfitobacterium dichloroeliminans (Prokaryotes > Bacteria > Clostridia > Desulfitobacterium)
Genes are placed on KEGG's reference pathway by orthology. The organism may not use every step.
Class: Metabolism > Metabolism of cofactors and vitamins

Biotin (vitamin H or vitamin B7) is the essential cofactor of biotin-dependent carboxylases, such as pyruvate carboxylase and acetyl-CoA carboxylase. Mammals cannot synthesize biotin, while in bacteria, fungi, and plants it is synthesized from pimelate thioester through different pathways. In E. coli and many organisms, pimelate thioester is derived from malonyl-ACP. The pathway starts with the methylation to malonyl-ACP methyl ester, followed by the fatty acid chain elongation cycle to form pimeloyl-ACP methyl ester, which is then demethylated to form pimeloyl-ACP. Pimeloyl-ACP is converted to biotin through the final four steps in the biotin bicyclic ring assembly, which are conserved among biotin-producing organisms. In B. subtilis, biotin is derived from pimeloyl-ACP formed by oxidative cleavage of long-chain acyl-ACPs. Some bacteria synthesize biotin from pimeloyl-CoA derived from pimelate. Biotin is covalently attached to biotin-dependent carboxylase by biotin protein ligase, also known as holocarboxylase synthase in mammals, to form an active holocarboxylase. After degradation of the biotinylated carboxylase into biocytin, it is further degraded by biotinidase to release free biotin, which is recycled in holocarboxylase synthesis. Biotin is catabolized by beta-oxidation of the valeric acid side chain or oxidation of sulfur in the heterocyclic ring.

Pimeloyl-ACP biosynthesis, BioC-BioH pathway, malonyl-ACP => pimeloyl-ACP (module M00572, partly present)
Step 1: Malonyl-[acyl-carrier protein] => Malonyl-[acp] methyl ester. Reaction R09543. No gene is listed for this step.
Step 2: Malonyl-[acp] methyl ester => 3-Ketoglutaryl-[acp] methyl ester. Malonyl-[acp] methyl ester + Malonyl-[acyl-carrier protein] <=> 3-Ketoglutaryl-[acp] methyl ester + CO2 + Acyl-carrier protein (R10115, EC 2.3.1.179). Catalysed by 3-oxoacyl-[acyl-carrier-protein] synthase II: Desdi_2675.
Step 3: 3-Ketoglutaryl-[acp] methyl ester => 3-Hydroxyglutaryl-[acp] methyl ester. 3-Ketoglutaryl-[acp] methyl ester + NADPH + H+ <=> 3-Hydroxyglutaryl-[acp] methyl ester + NADP+ (R10116, EC 1.1.1.100). Catalysed by 3-oxoacyl-[acyl-carrier protein] reductase: Desdi_2306, Desdi_2678, Desdi_2707, Desdi_3193, Desdi_3194.
Step 4: 3-Hydroxyglutaryl-[acp] methyl ester => Enoylglutaryl-[acp] methyl ester. 3-Hydroxyglutaryl-[acp] methyl ester <=> Enoylglutaryl-[acp] methyl ester + H2O (R10117, EC 4.2.1.59). Catalysed by 3-hydroxyacyl-[acyl-carrier-protein] dehydratase: Desdi_3416.
Step 5: Enoylglutaryl-[acp] methyl ester => Glutaryl-[acp] methyl ester. Reaction R10118. No gene is listed for this step.
Step 6: Glutaryl-[acp] methyl ester => 3-Ketopimeloyl-[acp] methyl ester. Glutaryl-[acp] methyl ester + Malonyl-[acyl-carrier protein] <=> 3-Ketopimeloyl-[acp] methyl ester + CO2 + Acyl-carrier protein (R10119, EC 2.3.1.179). Catalysed by 3-oxoacyl-[acyl-carrier-protein] synthase II: Desdi_2675.
Step 7: 3-Ketopimeloyl-[acp] methyl ester => 3-Hydroxypimeloyl-[acp] methyl ester. 3-Ketopimeloyl-[acp] methyl ester + NADPH + H+ <=> 3-Hydroxypimeloyl-[acp] methyl ester + NADP+ (R10120, EC 1.1.1.100). Catalysed by 3-oxoacyl-[acyl-carrier protein] reductase: Desdi_2306, Desdi_2678, Desdi_2707, Desdi_3193, Desdi_3194.
Step 8: 3-Hydroxypimeloyl-[acp] methyl ester => Enoylpimeloyl-[acp] methyl ester. 3-Hydroxypimeloyl-[acp] methyl ester <=> Enoylpimeloyl-[acp] methyl ester + H2O (R10121, EC 4.2.1.59). Catalysed by 3-hydroxyacyl-[acyl-carrier-protein] dehydratase: Desdi_3416.
Step 9: Enoylpimeloyl-[acp] methyl ester => Pimeloyl-[acyl-carrier protein] methyl ester. Reaction R10122. No gene is listed for this step.
Step 10: Pimeloyl-[acyl-carrier protein] methyl ester => Pimeloyl-[acyl-carrier protein]. Reaction R09725. No gene is listed for this step.

Further reactions
* Dethiobiotin => Biotin. Dethiobiotin + Sulfur donor + 2 S-Adenosyl-L-methionine + 2 e- + 2 H+ <=> Biotin + 2 L-Methionine + 2 5'-Deoxyadenosine (R01078, EC 2.8.1.6). Catalysed by biotin synthase: Desdi_0546.
* Biotin => Biotinyl-5'-AMP. ATP + Biotin <=> Diphosphate + Biotinyl-5'-AMP (R01074, EC 6.3.4.15). Catalysed by BirA family transcriptional regulator, biotin operon repressor / biotin---[acetyl-CoA-carboxylase] ligase: Desdi_0091.
* Biotinyl-5'-AMP => Holo-[carboxylase]. Biotinyl-5'-AMP + Apo-[carboxylase] <=> AMP + Holo-[carboxylase] (R05145, EC 6.3.4.15). Catalysed by BirA family transcriptional regulator, biotin operon repressor / biotin---[acetyl-CoA-carboxylase] ligase: Desdi_0091.
